Organism: Francisella opportunistica. Proteins placed by automatic annotation (unreviewed entries).

Sub-pathway: XMP from IMP
Step 1 of 1: IMP dehydrogenase (EC 1.1.1.205). Genes: guaB (CGC43_05880, A0A345JS45)
  IMP + NAD(+) + H2O = XMP + NADH + H(+) [RHEA:11708]

Pathway: XMP biosynthesis via de novo pathway (purine metabolism) in Francisella opportunistica.
